MapMan bin: RNA processing > organelle machinery > RNA homeostasis > plastidial mRNA stabilisation > stability factor (HCF107)
Species: Manihot esculenta
Database: MapMan bin assignment (MapMan store resource 540)
Identifier: 16.6.3.3.5
Parent bin: RNA processing > organelle machinery > RNA homeostasis > plastidial mRNA stabilisation

Genes assigned to this bin (1):
- LOC110610467 (protein high chlorophyll fluorescent 107)
